Methionine biosynthesis in Nitratireductor OM-1

Genome GCF_003296175.1 (Alphaproteobacteria); 8 of 10 orthologous groups present.

- ThrA, Homoserine dehydrogenase (COG0460; EC 1.1.1.3): DEJ54_RS16080 (WP_113155453.1, 437 aa)
  (1) L-homoserine + NAD(+) = L-aspartate 4-semialdehyde + NADH + H(+). (2) L-homoserine + NADP(+) = L-aspartate 4-semialdehyde + NADPH + H(+)
- MetA, Homoserine O-succinyltransferase (COG1897; EC 2.3.1.46): DEJ54_RS02395 (WP_113153153.1, 311 aa)
  L-homoserine + succinyl-CoA = O-succinyl-L-homoserine + CoA
- MetC, Cystathionine gamma-synthase (COG0626; EC 2.5.1.48): DEJ54_RS07445 (WP_113156147.1, 396 aa), DEJ54_RS12490 (WP_113154859.1, 390 aa), DEJ54_RS17290 (WP_113155652.1, 369 aa), DEJ54_RS20525 (WP_113156624.1, 396 aa)
  O-succinyl-L-homoserine + L-cysteine = L,L-cystathionine + succinate + H(+)
- MET17, O-acetylhomoserine sulfhydrylase (COG2873; EC 2.5.1.49): DEJ54_RS12910 (WP_113154932.1, 427 aa)
  O-acetyl-L-homoserine + methanethiol = L-methionine + acetate + H(+)
- MetE, Methionine synthase II (cobalamin-independent) (COG0620; EC 2.1.1.14): DEJ54_RS00245 (WP_113152789.1, 782 aa)
  5-methyltetrahydropteroyltri-L-glutamate + L-homocysteine = tetrahydropteroyltri-L-glutamate + L-methionine
- MetH1, Methionine synthase I (cobalamin-dependent), methyltransferase domain (COG0646; EC 2.1.1.13): DEJ54_RS08180 (WP_113154135.1, 1260 aa), DEJ54_RS13570 (WP_113155038.1, 345 aa)
  (6S)-5-methyl-5,6,7,8-tetrahydrofolate + L-homocysteine = (6S)-5,6,7,8-tetrahydrofolate + L-methionine
- MetH2, Methionine synthase I, cobalamin-binding domain (COG1410; EC 2.1.1.13): DEJ54_RS08180 (WP_113154135.1, 1260 aa), DEJ54_RS16770 (WP_113155559.1, 317 aa)
  (6S)-5-methyl-5,6,7,8-tetrahydrofolate + L-homocysteine = (6S)-5,6,7,8-tetrahydrofolate + L-methionine
- MetK, S-adenosylmethionine synthetase (COG0192; EC 2.5.1.6): DEJ54_RS06325 (WP_113153819.1, 426 aa)
  L-methionine + ATP + H2O = S-adenosyl-L-methionine + phosphate + diphosphate
Not found in this genome: MET2 (COG2021), MetK2 (COG1812)
